Organism: Marinifilum breve. Proteins placed by automatic annotation (unreviewed entries).

Member: tRNA (guanine(46)-N(7))-methyltransferase (EC 2.1.1.33). Genes: trmB (DF185_17660, A0A2V3ZU55)
  guanosine(46) in tRNA + S-adenosyl-L-methionine = N(7)-methylguanosine(46) in tRNA + S-adenosyl-L-homocysteine [RHEA:42708]

Pathway: N(7)-methylguanine-tRNA biosynthesis (trna modification) in Marinifilum breve.
